Polypeptide chain elongation in Leucobacter denitrificans

Class: Protein biosynthesis. Proteins placed by automatic annotation (unreviewed entries).

Other members. Genes: efp (H9L06_01730, A0A7G9S5J3)
